# Quorum sensing - Exiguobacterium mexicanum
KEGG pathway emex02024
Organism: Exiguobacterium mexicanum (Prokaryotes > Bacteria > Bacilli > Exiguobacterium)
Genes are placed on KEGG's reference pathway by orthology. The organism may not use every step.
Only part of this genome's gene assignments is listed here.
Class: Cellular Processes > Cellular community - prokaryotes

Quorum sensing (QS) is a regulatory system that allows bacteria to share information about cell density and adjust gene expression accordingly. All QS bacteria produce and release chemical signal molecules called autoinducers (AIs) that increase in concentration as a function of cell density. The most commonly studied AIs belong to one of the following three categories: acylated homoserine lactones, also referred to as AI-1, used by Gram-negative bacteria; peptide signals, used by Gram-positive bacteria; and AI-2, used by both Gram-negative and Gram-positive bacteria. QS can be divided into at least 4 steps: production of AIs by the bacterial cell; release of AIs, either actively or passively, into the surrounding environment; recognition of AIs by specific receptors; and leading to changes in gene regulation once they exceed a threshold concentration. The processes controlled by QS include virulence, competence, conjugation, antibiotic production, motility, sporulation, and biofilm formation.

Genes:
trpE (ACNOIU_03555): anthranilate synthase component I [K01657; EC 4.1.3.27]
ACNOIU_10950: AMP-binding protein [K01897; EC 6.2.1.3]
ACNOIU_06420: ABC transporter permease [K02053]
secA (ACNOIU_04350): preprotein translocase subunit SecA [K03070; EC 7.4.2.8]
secE (ACNOIU_00565): preprotein translocase subunit SecE [K03073]
secG (ACNOIU_04580): preprotein translocase subunit SecG [K03075]
secY (ACNOIU_00740): preprotein translocase subunit SecY [K03076]
ffh (ACNOIU_09535): signal recognition particle subunit SRP54 [K03106; EC 3.6.5.4]
ftsY (ACNOIU_09545): fused signal recognition particle receptor [K03110]
yajC (ACNOIU_10535): preprotein translocase subunit YajC [K03210]
yidC (ACNOIU_15475): YidC/Oxa1 family membrane protein insertase [K03217]
hfq (ACNOIU_08510): host factor-I protein [K03666]
spo0A (ACNOIU_06185): two-component system, response regulator, stage 0 sporulation protein A [K07699]
ribD (ACNOIU_03800): diaminohydroxyphosphoribosylaminopyrimidine deaminase / 5-amino-6-(5-phosphoribosylamino)uracil reductase [K11752; EC 3.5.4.26, 1.1.1.193]
secD (ACNOIU_10520): SecD/SecF fusion protein [K12257]
ACNOIU_10315: peptide ABC transporter substrate-binding protein [K15580]
ACNOIU_10330: peptide ABC transporter substrate-binding protein [K15580]
ACNOIU_12675: peptide ABC transporter substrate-binding protein [K15580]
opp3b (ACNOIU_10310): oligopeptide transport system permease protein [K15581]
opp3C (ACNOIU_10305): oligopeptide transport system permease protein [K15582]
ACNOIU_10300: ABC transporter ATP-binding protein [K15583]
